AGORA2 Clostridium paraputrificum ERR1022469: Fatty acid synthesis
Organism: Clostridium paraputrificum ERR1022469
80 reactions and 13 genes.

1. 3-oxoacyl-[acyl-carrier-protein] synthase (n-C10:0) (3OAS100), EC 2.3.1.41
   H+ + Malonyl-[acyl-carrier protein] + Octanoyl-ACP (n-C8:0ACP) → 3-Oxodecanoyl-[acyl-carrier protein] + acyl carrier protein + CO2  (cytosol)
   Genes: (ERR1022469.contigs.RAST.CDS.5745 or ERR1022469.contigs.RAST.CDS.807) and (ERR1022469.contigs.RAST.CDS.5740 or ERR1022469.contigs.RAST.CDS.812)

2. 3-oxoacyl-[acyl-carrier-protein] reductase (n-C10:0) (3OAR100), EC 1.1.1.100
   3-Oxodecanoyl-[acyl-carrier protein] + H+ + NADPH ⇌ (R)-3-Hydroxydecanoyl-[acyl-carrier protein] + NADP+  (cytosol)
   Genes: ERR1022469.contigs.RAST.CDS.7020 or ERR1022469.contigs.RAST.CDS.4486 or ERR1022469.contigs.RAST.CDS.3794 or ERR1022469.contigs.RAST.CDS.5741 or ERR1022469.contigs.RAST.CDS.729 or ERR1022469.contigs.RAST.CDS.811 or ERR1022469.contigs.RAST.CDS.1733

3. 10-methyl-undecanoyl-ACPmalonyl-[acyl-carrier-protein] C-acyltransferase (decarboxylating) (3OAS10M11), EC 2.3.1.41
   10-methyl-undecanoyl-ACP + H+ + Malonyl-[acyl-carrier protein] → 12-methyl-3-oxo-tridecanoyl-ACP + acyl carrier protein + CO2  (cytosol)
   Genes: (ERR1022469.contigs.RAST.CDS.5740 or ERR1022469.contigs.RAST.CDS.812) and (ERR1022469.contigs.RAST.CDS.5745 or ERR1022469.contigs.RAST.CDS.807)

4. 12-methyl-3-oxo-tridecanoyl-ACPNADP+ oxidoreductase (3OAR12M13), EC 1.1.1.100
   12-methyl-3-oxo-tridecanoyl-ACP + H+ + NADPH ⇌ 12-methyl-3-hydroxy-tridecanoyl-ACP + NADP+  (cytosol)
   Genes: ERR1022469.contigs.RAST.CDS.729 or ERR1022469.contigs.RAST.CDS.811 or ERR1022469.contigs.RAST.CDS.1733 or ERR1022469.contigs.RAST.CDS.3794 or ERR1022469.contigs.RAST.CDS.5741 or ERR1022469.contigs.RAST.CDS.7020 or ERR1022469.contigs.RAST.CDS.4486

5. 3-oxoacyl-[acyl-carrier-protein] synthase (n-C12:0) (3OAS120), EC 2.3.1.41
   Decanoyl-ACP (n-C10:0ACP) + H+ + Malonyl-[acyl-carrier protein] → 3-Oxododecanoyl-[acyl-carrier protein] + acyl carrier protein + CO2  (cytosol)
   Genes: (ERR1022469.contigs.RAST.CDS.5740 or ERR1022469.contigs.RAST.CDS.812) and (ERR1022469.contigs.RAST.CDS.807 or ERR1022469.contigs.RAST.CDS.5745)

6. 3-oxoacyl-[acyl-carrier-protein] reductase (n-C12:0) (3OAR120), EC 1.1.1.100
   3-Oxododecanoyl-[acyl-carrier protein] + H+ + NADPH ⇌ (R)-3-Hydroxydodecanoyl-[acyl-carrier protein] + NADP+  (cytosol)
   Genes: ERR1022469.contigs.RAST.CDS.811 or ERR1022469.contigs.RAST.CDS.729 or ERR1022469.contigs.RAST.CDS.1733 or ERR1022469.contigs.RAST.CDS.7020 or ERR1022469.contigs.RAST.CDS.4486 or ERR1022469.contigs.RAST.CDS.3794 or ERR1022469.contigs.RAST.CDS.5741

7. 12-methyl-tridecanoyl-ACPmalonyl-[acyl-carrier-protein] C-acyltransferase (decarboxylating) (3OAS12M13), EC 2.3.1.41
   12-methyl-tridecanoyl-ACP + H+ + Malonyl-[acyl-carrier protein] → 14-methyl-3-oxo-pentadecanoyl-ACP + acyl carrier protein + CO2  (cytosol)
   Genes: (ERR1022469.contigs.RAST.CDS.5745 or ERR1022469.contigs.RAST.CDS.807) and (ERR1022469.contigs.RAST.CDS.5740 or ERR1022469.contigs.RAST.CDS.812)

8. 14-methyl-3-oxo-pentadecanoyl-ACPNADP+ oxidoreductase (3OAR14M15), EC 1.1.1.100
   14-methyl-3-oxo-pentadecanoyl-ACP + H+ + NADPH ⇌ 14-methyl-3-hydroxy-pentadecanoyl-ACP + NADP+  (cytosol)
   Genes: ERR1022469.contigs.RAST.CDS.4486 or ERR1022469.contigs.RAST.CDS.7020 or ERR1022469.contigs.RAST.CDS.5741 or ERR1022469.contigs.RAST.CDS.3794 or ERR1022469.contigs.RAST.CDS.1733 or ERR1022469.contigs.RAST.CDS.811 or ERR1022469.contigs.RAST.CDS.729

9. 3-oxoacyl-[acyl-carrier-protein] synthase (n-C14:0) (3OAS140), EC 2.3.1.41
   Dodecanoyl-ACP (n-C12:0ACP) + H+ + Malonyl-[acyl-carrier protein] → 3-Oxotetradecanoyl-[acyl-carrier protein] + acyl carrier protein + CO2  (cytosol)
   Genes: (ERR1022469.contigs.RAST.CDS.5740 or ERR1022469.contigs.RAST.CDS.812) and (ERR1022469.contigs.RAST.CDS.5745 or ERR1022469.contigs.RAST.CDS.807)

10. 3-oxoacyl-[acyl-carrier-protein] reductase (n-C14:0) (3OAR140), EC 1.1.1.100
   3-Oxotetradecanoyl-[acyl-carrier protein] + H+ + NADPH ⇌ (R)-3-Hydroxytetradecanoyl-[acyl-carrier protein] + NADP+  (cytosol)
   Genes: ERR1022469.contigs.RAST.CDS.3794 or ERR1022469.contigs.RAST.CDS.5741 or ERR1022469.contigs.RAST.CDS.7020 or ERR1022469.contigs.RAST.CDS.4486 or ERR1022469.contigs.RAST.CDS.811 or ERR1022469.contigs.RAST.CDS.729 or ERR1022469.contigs.RAST.CDS.1733

11. 3-oxoacyl-[acyl-carrier-protein] synthase (n-C16:0) (3OAS160), EC 2.3.1.41
   H+ + Malonyl-[acyl-carrier protein] + Myristoyl-ACP (n-C14:0ACP) → 3-Oxohexadecanoyl-[acyl-carrier protein] + acyl carrier protein + CO2  (cytosol)
   Genes: (ERR1022469.contigs.RAST.CDS.812 or ERR1022469.contigs.RAST.CDS.5740) and (ERR1022469.contigs.RAST.CDS.5745 or ERR1022469.contigs.RAST.CDS.807)

12. 3-oxoacyl-[acyl-carrier-protein] reductase (n-C16:0) (3OAR160), EC 1.1.1.100
   3-Oxohexadecanoyl-[acyl-carrier protein] + H+ + NADPH ⇌ R-3-hydroxypalmitoyl-[acyl-carrier protein] + NADP+  (cytosol)
   Genes: ERR1022469.contigs.RAST.CDS.7020 or ERR1022469.contigs.RAST.CDS.4486 or ERR1022469.contigs.RAST.CDS.5741 or ERR1022469.contigs.RAST.CDS.3794 or ERR1022469.contigs.RAST.CDS.1733 or ERR1022469.contigs.RAST.CDS.729 or ERR1022469.contigs.RAST.CDS.811

13. 3-oxoacyl-[acyl-carrier-protein] synthase (n-C18:0) (3OAS180), EC 2.3.1.41
   H+ + Malonyl-[acyl-carrier protein] + Palmitoyl-ACP (n-C16:0ACP) → 3-Oxooctadecanoyl-[acyl-carrier protein] + acyl carrier protein + CO2  (cytosol)
   Genes: (ERR1022469.contigs.RAST.CDS.807 or ERR1022469.contigs.RAST.CDS.5745) and (ERR1022469.contigs.RAST.CDS.812 or ERR1022469.contigs.RAST.CDS.5740)

14. 3-oxoacyl-[acyl-carrier-protein] reductase (n-C18:0) (3OAR180), EC 1.1.1.100
   3-Oxooctadecanoyl-[acyl-carrier protein] + H+ + NADPH ⇌ (R)-3-Hydroxyoctadecanoyl-[acyl-carrier protein] + NADP+  (cytosol)
   Genes: ERR1022469.contigs.RAST.CDS.4486 or ERR1022469.contigs.RAST.CDS.7020 or ERR1022469.contigs.RAST.CDS.5741 or ERR1022469.contigs.RAST.CDS.3794 or ERR1022469.contigs.RAST.CDS.1733 or ERR1022469.contigs.RAST.CDS.811 or ERR1022469.contigs.RAST.CDS.729

15. 2-methylpropionyl-ACPmalonyl-[acyl-carrier-protein] C-acyltransferase (decarboxylating) (3OAS2M3), EC 2.3.1.41
   2-methylpropionyl-ACP,isobutyryl-ACP + H+ + Malonyl-[acyl-carrier protein] → 4-methyl-3-oxo-pentanoyl-ACP + acyl carrier protein + CO2  (cytosol)
   Genes: (ERR1022469.contigs.RAST.CDS.807 or ERR1022469.contigs.RAST.CDS.5745) and (ERR1022469.contigs.RAST.CDS.812 or ERR1022469.contigs.RAST.CDS.5740)

16. 4-methyl-3-oxo-pentanoyl-ACPNADP+ oxidoreductase (3OAR4M5), EC 1.1.1.100
   4-methyl-3-oxo-pentanoyl-ACP + H+ + NADPH ⇌ 4-methyl-3-hydroxy-pentanoyl-ACP + NADP+  (cytosol)
   Genes: ERR1022469.contigs.RAST.CDS.729 or ERR1022469.contigs.RAST.CDS.811 or ERR1022469.contigs.RAST.CDS.1733 or ERR1022469.contigs.RAST.CDS.3794 or ERR1022469.contigs.RAST.CDS.5741 or ERR1022469.contigs.RAST.CDS.4486 or ERR1022469.contigs.RAST.CDS.7020

17. 3-methylbutanoyl-ACPmalonyl-[acyl-carrier-protein] C-acyltransferase (decarboxylating) (3OAS3M4), EC 2.3.1.41
   3-methylbutanoyl-ACP,isovaleryl-ACP + H+ + Malonyl-[acyl-carrier protein] → 5-methyl-3-oxo-hexanoyl-ACP + acyl carrier protein + CO2  (cytosol)
   Genes: (ERR1022469.contigs.RAST.CDS.5745 or ERR1022469.contigs.RAST.CDS.807) and (ERR1022469.contigs.RAST.CDS.812 or ERR1022469.contigs.RAST.CDS.5740)

18. 5-methyl-3-oxo-hexanoyl-ACPNADP+ oxidoreductase (3OAR5M6), EC 1.1.1.100
   5-methyl-3-oxo-hexanoyl-ACP + H+ + NADPH ⇌ 5-methyl-3-hydroxy-hexanoyl-ACP + NADP+  (cytosol)
   Genes: ERR1022469.contigs.RAST.CDS.7020 or ERR1022469.contigs.RAST.CDS.4486 or ERR1022469.contigs.RAST.CDS.3794 or ERR1022469.contigs.RAST.CDS.5741 or ERR1022469.contigs.RAST.CDS.811 or ERR1022469.contigs.RAST.CDS.729 or ERR1022469.contigs.RAST.CDS.1733

19. 5-methyl-3-hydroxy-hexanoyl-ACP hydro-lyase (3HAD5M6), EC 4.2.1.59
   5-methyl-3-hydroxy-hexanoyl-ACP → 5-methyl-trans-hex-2-enoyl-ACP + H2O  (cytosol)

20. 5mthex2eACP[c][e]:nad[c]P+ oxidoreductase (A-specific) (EAR5M6), EC 1.3.1.10
   5-methyl-trans-hex-2-enoyl-ACP + H+ + NADPH → 5-methyl-hexanoyl-ACP + NADP+  (cytosol)

21. 5-methyl-hexanoyl-ACPmalonyl-[acyl-carrier-protein] C-acyltransferase (decarboxylating) (3OAS5M6), EC 2.3.1.41
   5-methyl-hexanoyl-ACP + H+ + Malonyl-[acyl-carrier protein] → 7-methyl-3-oxo-octanoyl-ACP + acyl carrier protein + CO2  (cytosol)
   Genes: (ERR1022469.contigs.RAST.CDS.5745 or ERR1022469.contigs.RAST.CDS.807) and (ERR1022469.contigs.RAST.CDS.812 or ERR1022469.contigs.RAST.CDS.5740)

22. 7-methyl-3-oxo-octanoyl-ACPNADP+ oxidoreductase (3OAR7M8), EC 1.1.1.100
   7-methyl-3-oxo-octanoyl-ACP + H+ + NADPH ⇌ 7-methyl-3-hydroxy-octanoyl-ACP + NADP+  (cytosol)
   Genes: ERR1022469.contigs.RAST.CDS.1733 or ERR1022469.contigs.RAST.CDS.729 or ERR1022469.contigs.RAST.CDS.811 or ERR1022469.contigs.RAST.CDS.4486 or ERR1022469.contigs.RAST.CDS.7020 or ERR1022469.contigs.RAST.CDS.5741 or ERR1022469.contigs.RAST.CDS.3794

23. 7-methyl-3-hydroxy-octanoyl-ACP hydro-lyase (3HAD7M8), EC 4.2.1.59
   7-methyl-3-hydroxy-octanoyl-ACP → 7-methyl-trans-oct-2-enoyl-ACP + H2O  (cytosol)

24. 7mtoct2eACP[c][e]:nad[c]P+ oxidoreductase (A-specific) (EAR7M8), EC 1.3.1.10
   7-methyl-trans-oct-2-enoyl-ACP + H+ + NADPH → 7-methyl-octanoyl-ACP + NADP+  (cytosol)

25. 7-methyl-octanoyl-ACPmalonyl-[acyl-carrier-protein] C-acyltransferase (decarboxylating) (3OAS7M8), EC 2.3.1.41
   7-methyl-octanoyl-ACP + H+ + Malonyl-[acyl-carrier protein] → 9-methyl-3-oxo-decanoyl-ACP + acyl carrier protein + CO2  (cytosol)
   Genes: (ERR1022469.contigs.RAST.CDS.812 or ERR1022469.contigs.RAST.CDS.5740) and (ERR1022469.contigs.RAST.CDS.5745 or ERR1022469.contigs.RAST.CDS.807)

26. 9-methyl-3-oxo-decanoyl-ACPNADP+ oxidoreductase (3OAR9M10), EC 1.1.1.100
   9-methyl-3-oxo-decanoyl-ACP + H+ + NADPH ⇌ 9-methyl-3-hydroxy-decanoyl-ACP + NADP+  (cytosol)
   Genes: ERR1022469.contigs.RAST.CDS.3794 or ERR1022469.contigs.RAST.CDS.5741 or ERR1022469.contigs.RAST.CDS.7020 or ERR1022469.contigs.RAST.CDS.4486 or ERR1022469.contigs.RAST.CDS.811 or ERR1022469.contigs.RAST.CDS.729 or ERR1022469.contigs.RAST.CDS.1733

27. 9-methyl-3-hydroxy-decanoyl-ACP hydro-lyase (3HAD9M10), EC 4.2.1.59
   9-methyl-3-hydroxy-decanoyl-ACP → 9-methyl-trans-dec-2-enoyl-ACP + H2O  (cytosol)

28. 9mtdec2eACP[c][e]:nad[c]P+ oxidoreductase (A-specific (EAR9M10), EC 1.3.1.10
   9-methyl-trans-dec-2-enoyl-ACP + H+ + NADPH → 9-methyl-decanoyl-ACP + NADP+  (cytosol)

29. 9-methyl-decanoyl-ACPmalonyl-[acyl-carrier-protein] C-acyltransferase (decarboxylating) (3OAS9M10), EC 2.3.1.41
   9-methyl-decanoyl-ACP + H+ + Malonyl-[acyl-carrier protein] → 11-methyl-3-oxo-dodecanoyl-ACP + acyl carrier protein + CO2  (cytosol)
   Genes: (ERR1022469.contigs.RAST.CDS.5745 or ERR1022469.contigs.RAST.CDS.807) and (ERR1022469.contigs.RAST.CDS.812 or ERR1022469.contigs.RAST.CDS.5740)

30. 11-methyl-3-oxo-dodecanoyl-ACPNADP+ oxidoreductase (3OAR11M12), EC 1.1.1.100
   11-methyl-3-oxo-dodecanoyl-ACP + H+ + NADPH ⇌ 11-methyl-3-hydroxy-dodecanoyl-ACP + NADP+  (cytosol)
   Genes: ERR1022469.contigs.RAST.CDS.5741 or ERR1022469.contigs.RAST.CDS.3794 or ERR1022469.contigs.RAST.CDS.7020 or ERR1022469.contigs.RAST.CDS.4486 or ERR1022469.contigs.RAST.CDS.1733 or ERR1022469.contigs.RAST.CDS.729 or ERR1022469.contigs.RAST.CDS.811

31. 11-methyl-3-hydroxy-dodecanoyl-ACP hydro-lyase (3HAD11M12), EC 4.2.1.59
   11-methyl-3-hydroxy-dodecanoyl-ACP → 11-methyl-trans-dodec-2-enoyl-ACP + H2O  (cytosol)

32. 11mtddec2eACP[c][e]:nad[c]P+ oxidoreductase (A-specific) (EAR11M12), EC 1.3.1.10
   11-methyl-trans-dodec-2-enoyl-ACP + H+ + NADPH → 11-methyl-dodecanoyl-ACP + NADP+  (cytosol)

33. 11-methyl-dodecanoyl-ACPmalonyl-[acyl-carrier-protein] C-acyltransferase (decarboxylating) (3OAS11M12), EC 2.3.1.41
   11-methyl-dodecanoyl-ACP + H+ + Malonyl-[acyl-carrier protein] → 13-methyl-3-oxo-tetra-decanoyl-ACP + acyl carrier protein + CO2  (cytosol)
   Genes: (ERR1022469.contigs.RAST.CDS.5745 or ERR1022469.contigs.RAST.CDS.807) and (ERR1022469.contigs.RAST.CDS.5740 or ERR1022469.contigs.RAST.CDS.812)

34. 13-methyl-3-oxo-tetra-decanoyl-ACPNADP+ oxidoreductase (3OAR13M14), EC 1.1.1.100
   13-methyl-3-oxo-tetra-decanoyl-ACP + H+ + NADPH ⇌ 13-methyl-3-hydroxy-tetra-decanoyl-ACP + NADP+  (cytosol)
   Genes: ERR1022469.contigs.RAST.CDS.1733 or ERR1022469.contigs.RAST.CDS.811 or ERR1022469.contigs.RAST.CDS.729 or ERR1022469.contigs.RAST.CDS.5741 or ERR1022469.contigs.RAST.CDS.3794 or ERR1022469.contigs.RAST.CDS.4486 or ERR1022469.contigs.RAST.CDS.7020

35. 13-methyl-3-hydroxy-tetra-decanoyl-ACP hydro-lyase (3HAD13M14), EC 4.2.1.59
   13-methyl-3-hydroxy-tetra-decanoyl-ACP → 13-methyl-trans-tetra-dec-2-enoyl-ACP + H2O  (cytosol)

36. 13mtmrs2eACP[c][e]:nad[c]P+ oxidoreductase (A-specific) (EAR13M14), EC 1.3.1.10
   13-methyl-trans-tetra-dec-2-enoyl-ACP + H+ + NADPH → 13-methyl-tetra-decanoyl-ACP + NADP+  (cytosol)

37. 13-methyl-tetra-decanoyl-ACPmalonyl-[acyl-carrier-protein] C-acyltransferase (decarboxylating) (3OAS13M14), EC 2.3.1.41
   13-methyl-tetra-decanoyl-ACP + H+ + Malonyl-[acyl-carrier protein] → 15-methyl-3-oxo-hexa-decanoyl-ACP + acyl carrier protein + CO2  (cytosol)
   Genes: (ERR1022469.contigs.RAST.CDS.5740 or ERR1022469.contigs.RAST.CDS.812) and (ERR1022469.contigs.RAST.CDS.5745 or ERR1022469.contigs.RAST.CDS.807)

38. 15-methyl-3-oxo-hexa-decanoyl-ACPNADP+ oxidoreductase (3OAR15M16), EC 1.1.1.100
   15-methyl-3-oxo-hexa-decanoyl-ACP + H+ + NADPH ⇌ 15-methyl-3-hydroxy-hexa-decanoyl-ACP + NADP+  (cytosol)
   Genes: ERR1022469.contigs.RAST.CDS.7020 or ERR1022469.contigs.RAST.CDS.4486 or ERR1022469.contigs.RAST.CDS.5741 or ERR1022469.contigs.RAST.CDS.3794 or ERR1022469.contigs.RAST.CDS.1733 or ERR1022469.contigs.RAST.CDS.811 or ERR1022469.contigs.RAST.CDS.729

39. 15-methyl-3-hydroxy-hexa-decanoyl-ACP hydro-lyase (3HAD15M16), EC 4.2.1.59
   15-methyl-3-hydroxy-hexa-decanoyl-ACP → 15-methyl-trans-hexa-dec-2-enoyl-ACP + H2O  (cytosol)

40. 15mtpalm2eACP[c][e]:nad[c]P+ oxidoreductase (A-specific) (EAR15M16), EC 1.3.1.10
   15-methyl-trans-hexa-dec-2-enoyl-ACP + H+ + NADPH → 15-methyl-hexa-decanoyl-ACP + NADP+  (cytosol)

41. 4-methyl-3-oxo-hexanoyl-ACPmalonyl-[acyl-carrier-protein] C-acyltransferase (decarboxylating) (3OAS4M3O6), EC 2.3.1.41
   2-methylbutanoyl-ACP,2-methylbutyryl-ACP + H+ + Malonyl-[acyl-carrier protein] → 4-methyl-3-oxo-hexanoyl-ACP + acyl carrier protein + CO2  (cytosol)
   Genes: (ERR1022469.contigs.RAST.CDS.5745 or ERR1022469.contigs.RAST.CDS.807) and (ERR1022469.contigs.RAST.CDS.812 or ERR1022469.contigs.RAST.CDS.5740)

42. 4-methyl-3-oxo-hexanoyl-ACPNADP+ oxidoreductase (3OAR4M6), EC 1.1.1.100
   4-methyl-3-oxo-hexanoyl-ACP + H+ + NADPH ⇌ 4-methyl-3-hydroxy-hexanoyl-ACP + NADP+  (cytosol)
   Genes: ERR1022469.contigs.RAST.CDS.3794 or ERR1022469.contigs.RAST.CDS.5741 or ERR1022469.contigs.RAST.CDS.7020 or ERR1022469.contigs.RAST.CDS.4486 or ERR1022469.contigs.RAST.CDS.729 or ERR1022469.contigs.RAST.CDS.811 or ERR1022469.contigs.RAST.CDS.1733

43. 4-methyl-3-hydroxy-hexanoyl-ACP hydro-lyase (3HAD4M6), EC 4.2.1.59
   4-methyl-3-hydroxy-hexanoyl-ACP → 4-methyl-trans-hex-2-enoyl-ACP + H2O  (cytosol)

44. 4mthex2eACP[c][e]:nad[c]P+ oxidoreductase (A-specific) (EAR4M6), EC 1.3.1.10
   4-methyl-trans-hex-2-enoyl-ACP + H+ + NADPH → 4-methyl-hexanoyl-ACP + NADP+  (cytosol)

45. 4-methyl-hexanoyl-ACPmalonyl-[acyl-carrier-protein] C-acyltransferase (decarboxylating) (3OAS4M6), EC 2.3.1.41
   4-methyl-hexanoyl-ACP + H+ + Malonyl-[acyl-carrier protein] → 6-methyl-3-oxo-octanoyl-ACP + acyl carrier protein + CO2  (cytosol)
   Genes: (ERR1022469.contigs.RAST.CDS.5745 or ERR1022469.contigs.RAST.CDS.807) and (ERR1022469.contigs.RAST.CDS.5740 or ERR1022469.contigs.RAST.CDS.812)

46. 6-methyl-3-oxo-octanoyl-ACPNADP+ oxidoreductase (3OAR6M8), EC 1.1.1.100
   6-methyl-3-oxo-octanoyl-ACP + H+ + NADPH ⇌ 6-methyl-3-hydroxy-octanoyl-ACP + NADP+  (cytosol)
   Genes: ERR1022469.contigs.RAST.CDS.3794 or ERR1022469.contigs.RAST.CDS.5741 or ERR1022469.contigs.RAST.CDS.7020 or ERR1022469.contigs.RAST.CDS.4486 or ERR1022469.contigs.RAST.CDS.729 or ERR1022469.contigs.RAST.CDS.811 or ERR1022469.contigs.RAST.CDS.1733

47. 6-methyl-3-hydroxy-octanoyl-ACP hydro-lyase (3HAD6M8), EC 4.2.1.59
   6-methyl-3-hydroxy-octanoyl-ACP → 6-methyl-trans-oct-2-enoyl-ACP + H2O  (cytosol)

48. 6mtoct2eACP[c][e]:nad[c]P+ oxidoreductase (A-specific) (EAR6M8), EC 1.3.1.10
   6-methyl-trans-oct-2-enoyl-ACP + H+ + NADPH → 6-methyl-octanoyl-ACP + NADP+  (cytosol)

49. 6-methyl-octanoyl-ACPmalonyl-[acyl-carrier-protein] C-acyltransferase (decarboxylating) (3OAS6M8), EC 2.3.1.41
   6-methyl-octanoyl-ACP + H+ + Malonyl-[acyl-carrier protein] → 8-methyl-3-oxo-decanoyl-ACP + acyl carrier protein + CO2  (cytosol)
   Genes: (ERR1022469.contigs.RAST.CDS.812 or ERR1022469.contigs.RAST.CDS.5740) and (ERR1022469.contigs.RAST.CDS.5745 or ERR1022469.contigs.RAST.CDS.807)

50. 8-methyl-3-oxo-decanoyl-ACPNADP+ oxidoreductase (3OAR8M10), EC 1.1.1.100
   8-methyl-3-oxo-decanoyl-ACP + H+ + NADPH ⇌ 8-methyl-3-hydroxy-decanoyl-ACP + NADP+  (cytosol)
   Genes: ERR1022469.contigs.RAST.CDS.5741 or ERR1022469.contigs.RAST.CDS.3794 or ERR1022469.contigs.RAST.CDS.4486 or ERR1022469.contigs.RAST.CDS.7020 or ERR1022469.contigs.RAST.CDS.1733 or ERR1022469.contigs.RAST.CDS.811 or ERR1022469.contigs.RAST.CDS.729

51. 8-methyl-3-hydroxy-decanoyl-ACP hydro-lyase (3HAD8M10), EC 4.2.1.59
   8-methyl-3-hydroxy-decanoyl-ACP → 8-methyl-trans-dec-2-enoyl-ACP + H2O  (cytosol)

52. 8mtdec2eACP[c][e]:nad[c]P+ oxidoreductase (A-specific) (EAR8M10), EC 1.3.1.10
   8-methyl-trans-dec-2-enoyl-ACP + H+ + NADPH → 8-methyl-decanoyl-ACP + NADP+  (cytosol)

53. 8-methyl-decanoyl-ACPmalonyl-[acyl-carrier-protein] C-acyltransferase (decarboxylating) (3OAS8M10), EC 2.3.1.41
   8-methyl-decanoyl-ACP + H+ + Malonyl-[acyl-carrier protein] → 10-methyl-3-oxo-dodecanoyl-ACP + acyl carrier protein + CO2  (cytosol)
   Genes: (ERR1022469.contigs.RAST.CDS.812 or ERR1022469.contigs.RAST.CDS.5740) and (ERR1022469.contigs.RAST.CDS.5745 or ERR1022469.contigs.RAST.CDS.807)

54. 10-methyl-3-oxo-dodecanoyl-ACPNADP+ oxidoreductase (3OAR10M12), EC 1.1.1.100
   10-methyl-3-oxo-dodecanoyl-ACP + H+ + NADPH ⇌ 10-methyl-3-hydroxy-dodecanoyl-ACP + NADP+  (cytosol)
   Genes: ERR1022469.contigs.RAST.CDS.4486 or ERR1022469.contigs.RAST.CDS.7020 or ERR1022469.contigs.RAST.CDS.5741 or ERR1022469.contigs.RAST.CDS.3794 or ERR1022469.contigs.RAST.CDS.1733 or ERR1022469.contigs.RAST.CDS.729 or ERR1022469.contigs.RAST.CDS.811

55. 10-methyl-3-hydroxy-dodecanoyl-ACP hydro-lyase (3HAD10M12), EC 4.2.1.59
   10-methyl-3-hydroxy-dodecanoyl-ACP → 10-methyl-trans-dodec-2-enoyl-ACP + H2O  (cytosol)

56. 10mtddec2eACP[c][e]:nad[c]P+ oxidoreductase (A-specific) (EAR10M12), EC 1.3.1.10
   10-methyl-trans-dodec-2-enoyl-ACP + H+ + NADPH → 10-methyl-dodecanoyl-ACP + NADP+  (cytosol)

57. 10-methyl-dodecanoyl-ACPmalonyl-[acyl-carrier-protein] C-acyltransferase (decarboxylating) (3OAS10M12), EC 2.3.1.41
   10-methyl-dodecanoyl-ACP + H+ + Malonyl-[acyl-carrier protein] → 12-methyl-3-oxo-tetra-decanoyl-ACP + acyl carrier protein + CO2  (cytosol)
   Genes: (ERR1022469.contigs.RAST.CDS.812 or ERR1022469.contigs.RAST.CDS.5740) and (ERR1022469.contigs.RAST.CDS.5745 or ERR1022469.contigs.RAST.CDS.807)

58. 12-methyl-3-oxo-tetra-decanoyl-ACPNADP+ oxidoreductase (3OAR12M14), EC 1.1.1.100
   12-methyl-3-oxo-tetra-decanoyl-ACP + H+ + NADPH ⇌ 12-methyl-3-hydroxy-tetra-decanoyl-ACP + NADP+  (cytosol)
   Genes: ERR1022469.contigs.RAST.CDS.3794 or ERR1022469.contigs.RAST.CDS.5741 or ERR1022469.contigs.RAST.CDS.7020 or ERR1022469.contigs.RAST.CDS.4486 or ERR1022469.contigs.RAST.CDS.729 or ERR1022469.contigs.RAST.CDS.811 or ERR1022469.contigs.RAST.CDS.1733

59. 12-methyl-3-hydroxy-tetra-decanoyl-ACP hydro-lyase (3HAD12M14), EC 4.2.1.59
   12-methyl-3-hydroxy-tetra-decanoyl-ACP → 12-methyl-trans-tetra-dec-2-enoyl-ACP + H2O  (cytosol)

60. 12mtmrs2eACP[c][e]:nad[c]P+ oxidoreductase (A-specific) (EAR12M14), EC 1.3.1.10
   12-methyl-trans-tetra-dec-2-enoyl-ACP + H+ + NADPH → 12-methyl-tetra-decanoyl-ACP + NADP+  (cytosol)

61. 12-methyl-tetra-decanoyl-ACPmalonyl-[acyl-carrier-protein] C-acyltransferase (decarboxylating) (3OAS12M14), EC 2.3.1.41
   12-methyl-tetra-decanoyl-ACP + H+ + Malonyl-[acyl-carrier protein] → 14-methyl-3-oxo-hexa-decanoyl-ACP + acyl carrier protein + CO2  (cytosol)
   Genes: (ERR1022469.contigs.RAST.CDS.5740 or ERR1022469.contigs.RAST.CDS.812) and (ERR1022469.contigs.RAST.CDS.807 or ERR1022469.contigs.RAST.CDS.5745)

62. 14-methyl-3-oxo-hexa-decanoyl-ACPNADP+ oxidoreductase (3OAR14M16), EC 1.1.1.100
   14-methyl-3-oxo-hexa-decanoyl-ACP + H+ + NADPH ⇌ 14-methyl-3-hydroxy-hexa-decanoyl-ACP + NADP+  (cytosol)
   Genes: ERR1022469.contigs.RAST.CDS.4486 or ERR1022469.contigs.RAST.CDS.7020 or ERR1022469.contigs.RAST.CDS.3794 or ERR1022469.contigs.RAST.CDS.5741 or ERR1022469.contigs.RAST.CDS.729 or ERR1022469.contigs.RAST.CDS.811 or ERR1022469.contigs.RAST.CDS.1733

63. 14-methyl-3-hydroxy-hexa-decanoyl-ACP hydro-lyase (3HAD14M16), EC 4.2.1.59
   14-methyl-3-hydroxy-hexa-decanoyl-ACP → 14-methyl-trans-hexa-dec-2-enoyl-ACP + H2O  (cytosol)

64. 14mtpalm2eACP[c][e]:nad[c]P+ oxidoreductase (A-specific) (EAR14M16), EC 1.3.1.10
   14-methyl-trans-hexa-dec-2-enoyl-ACP + H+ + NADPH → 14-methyl-hexa-decanoyl-ACP + NADP+  (cytosol)

65. 4-methyl-pentanoyl-ACPmalonyl-[acyl-carrier-protein] C-acyltransferase (decarboxylating) (3OAS4M5), EC 2.3.1.41
   4-methyl-pentanoyl-ACP + H+ + Malonyl-[acyl-carrier protein] → 6-methyl-3-oxo-heptanoyl-ACP + acyl carrier protein + CO2  (cytosol)
   Genes: (ERR1022469.contigs.RAST.CDS.807 or ERR1022469.contigs.RAST.CDS.5745) and (ERR1022469.contigs.RAST.CDS.5740 or ERR1022469.contigs.RAST.CDS.812)

66. 6-methyl-3-oxo-heptanoyl-ACPNADP+ oxidoreductase (3OAR6M7), EC 1.1.1.100
   6-methyl-3-oxo-heptanoyl-ACP + H+ + NADPH ⇌ 6-methyl-3-hydroxy-heptanoyl-ACP + NADP+  (cytosol)
   Genes: ERR1022469.contigs.RAST.CDS.4486 or ERR1022469.contigs.RAST.CDS.7020 or ERR1022469.contigs.RAST.CDS.3794 or ERR1022469.contigs.RAST.CDS.5741 or ERR1022469.contigs.RAST.CDS.729 or ERR1022469.contigs.RAST.CDS.811 or ERR1022469.contigs.RAST.CDS.1733

67. 3-oxoacyl-[acyl-carrier-protein] synthase (n-C6:0) (3OAS60), EC 2.3.1.41
   Butyryl-ACP (n-C4:0ACP) + H+ + Malonyl-[acyl-carrier protein] → 3-Oxohexanoyl-[acyl-carrier protein] + acyl carrier protein + CO2  (cytosol)
   Genes: (ERR1022469.contigs.RAST.CDS.812 or ERR1022469.contigs.RAST.CDS.5740) and (ERR1022469.contigs.RAST.CDS.807 or ERR1022469.contigs.RAST.CDS.5745)

68. 3-oxoacyl-[acyl-carrier-protein] reductase (n-C6:0) (3OAR60), EC 1.1.1.100
   3-Oxohexanoyl-[acyl-carrier protein] + H+ + NADPH ⇌ (R)-3-Hydroxyhexanoyl-[acyl-carrier protein] + NADP+  (cytosol)
   Genes: ERR1022469.contigs.RAST.CDS.7020 or ERR1022469.contigs.RAST.CDS.4486 or ERR1022469.contigs.RAST.CDS.5741 or ERR1022469.contigs.RAST.CDS.3794 or ERR1022469.contigs.RAST.CDS.1733 or ERR1022469.contigs.RAST.CDS.729 or ERR1022469.contigs.RAST.CDS.811

69. 6-methyl-heptanoyl-ACPmalonyl-[acyl-carrier-protein] C-acyltransferase (decarboxylating) (3OAS6M7), EC 2.3.1.41
   6-methyl-heptanoyl-ACP + H+ + Malonyl-[acyl-carrier protein] → 8-methyl-3-oxo-nonanoyl-ACP + acyl carrier protein + CO2  (cytosol)
   Genes: (ERR1022469.contigs.RAST.CDS.812 or ERR1022469.contigs.RAST.CDS.5740) and (ERR1022469.contigs.RAST.CDS.807 or ERR1022469.contigs.RAST.CDS.5745)

70. 8-methyl-3-oxo-nonanoyl-ACPNADP+ oxidoreductase (3OAR8M9), EC 1.1.1.100
   8-methyl-3-oxo-nonanoyl-ACP + H+ + NADPH ⇌ 8-methyl-3-hydroxy-nonanoyl-ACP + NADP+  (cytosol)
   Genes: ERR1022469.contigs.RAST.CDS.5741 or ERR1022469.contigs.RAST.CDS.3794 or ERR1022469.contigs.RAST.CDS.4486 or ERR1022469.contigs.RAST.CDS.7020 or ERR1022469.contigs.RAST.CDS.1733 or ERR1022469.contigs.RAST.CDS.811 or ERR1022469.contigs.RAST.CDS.729

71. 3-oxoacyl-[acyl-carrier-protein] synthase (n-C8:0) (3OAS80), EC 2.3.1.41
   H+ + Hexanoyl-ACP (n-C6:0ACP) + Malonyl-[acyl-carrier protein] → 3-Oxooctanoyl-[acyl-carrier protein] + acyl carrier protein + CO2  (cytosol)
   Genes: (ERR1022469.contigs.RAST.CDS.5740 or ERR1022469.contigs.RAST.CDS.812) and (ERR1022469.contigs.RAST.CDS.5745 or ERR1022469.contigs.RAST.CDS.807)

72. 3-oxoacyl-[acyl-carrier-protein] reductase (n-C8:0) (3OAR80), EC 1.1.1.100
   3-Oxooctanoyl-[acyl-carrier protein] + H+ + NADPH ⇌ (R)-3-Hydroxyoctanoyl-[acyl-carrier protein] + NADP+  (cytosol)
   Genes: ERR1022469.contigs.RAST.CDS.7020 or ERR1022469.contigs.RAST.CDS.4486 or ERR1022469.contigs.RAST.CDS.5741 or ERR1022469.contigs.RAST.CDS.3794 or ERR1022469.contigs.RAST.CDS.1733 or ERR1022469.contigs.RAST.CDS.811 or ERR1022469.contigs.RAST.CDS.729

73. 8-methyl-nonanoyl-ACPmalonyl-[acyl-carrier-protein] C-acyltransferase (decarboxylating) (3OAS8M9), EC 2.3.1.41
   8-methyl-nonanoyl-ACP + H+ + Malonyl-[acyl-carrier protein] → 10-methyl-3-oxo-undecanoyl-ACP + acyl carrier protein + CO2  (cytosol)
   Genes: (ERR1022469.contigs.RAST.CDS.812 or ERR1022469.contigs.RAST.CDS.5740) and (ERR1022469.contigs.RAST.CDS.807 or ERR1022469.contigs.RAST.CDS.5745)

74. 10-methyl-3-oxo-undecanoyl-ACPNADP+ oxidoreductase (3OAR10M11), EC 1.1.1.100
   10-methyl-3-oxo-undecanoyl-ACP + H+ + NADPH ⇌ 10-methyl-3-hydroxy-undecanoyl-ACP + NADP+  (cytosol)
   Genes: ERR1022469.contigs.RAST.CDS.729 or ERR1022469.contigs.RAST.CDS.811 or ERR1022469.contigs.RAST.CDS.1733 or ERR1022469.contigs.RAST.CDS.7020 or ERR1022469.contigs.RAST.CDS.4486 or ERR1022469.contigs.RAST.CDS.3794 or ERR1022469.contigs.RAST.CDS.5741

75. 3-hydroxyacyl-CoA ((R)-3-hydroxybutanoyl-CoA) (ECOAH1R), EC 4.2.1.55
   (R)-3-hydroxybutanoyl-CoA(4-) ⇌ crotonoyl-CoA(4-) + H2O  (cytosol)
   Genes: ERR1022469.contigs.RAST.CDS.261 or ERR1022469.contigs.RAST.CDS.468

76. 3-hydroxyacyl-CoA dehydratase (3-hydroxybutanoyl-CoA) (ECOAH1), EC 4.2.1.17
   (S)-3-hydroxybutanoyl-CoA(4-) ⇌ crotonoyl-CoA(4-) + H2O  (cytosol)

77. 3-hydroxyacyl-CoA dehydrogenase (acetoacetyl-CoA) (HACD1), EC 1.1.1.35
   Acetoacetyl-CoA + H+ + NADH ⇌ (S)-3-hydroxybutanoyl-CoA(4-) + NAD+  (cytosol)

78. beta-ketoacyl-ACP synthase (KAS14), EC 2.3.1.41
   Acetyl-ACP + H+ + Malonyl-[acyl-carrier protein] → acyl carrier protein + Acetoacetyl-ACP + CO2  (cytosol)
   Genes: (ERR1022469.contigs.RAST.CDS.5740 or ERR1022469.contigs.RAST.CDS.812) and (ERR1022469.contigs.RAST.CDS.807 or ERR1022469.contigs.RAST.CDS.5745)

79. 3-oxoacyl-[acyl-carrier-protein] reductase (n-C4:0) (3OAR40), EC 1.1.1.100
   Acetoacetyl-ACP + H+ + NADPH ⇌ (3R)-3-Hydroxyacyl-[acyl-carrier protein] + NADP+  (cytosol)
   Genes: ERR1022469.contigs.RAST.CDS.1733 or ERR1022469.contigs.RAST.CDS.729 or ERR1022469.contigs.RAST.CDS.811 or ERR1022469.contigs.RAST.CDS.5741 or ERR1022469.contigs.RAST.CDS.3794 or ERR1022469.contigs.RAST.CDS.7020 or ERR1022469.contigs.RAST.CDS.4486

80. Fatty acid biosynthesis (n-C18:0) (C180SN)
   Acetoacetyl-ACP + 23 H+ + 7 Malonyl-[acyl-carrier protein] + 16 NADPH → 7 acyl carrier protein + 7 CO2 + 8 H2O + 16 NADP+ + Octadecanoyl-ACP (n-C18:0ACP)  (cytosol)